5-phospho-alpha-D-ribose 1-diphosphate biosynthesis in Solemya velesiana gill symbiont

Class: Metabolic intermediate biosynthesis. Proteins placed by automatic annotation (unreviewed entries).

Sub-pathway: 5-phospho-alpha-D-ribose 1-diphosphate from D-ribose 5-phosphate (route I)
Step 1 of 1: ribose-phosphate diphosphokinase (EC 2.7.6.1). Genes: prs (BOW51_00470, A0A1T2KY52)
  D-ribose 5-phosphate + ATP = 5-phospho-alpha-D-ribose 1-diphosphate + AMP + H(+) [RHEA:15609]
